Protein lipoylation via exogenous pathway in Companilactobacillus allii

Class: Protein modification. Proteins placed by automatic annotation (unreviewed entries).

Sub-pathway: protein N(6)-(lipoyl)lysine from lipoate
Step 1 of 2: lipoate--protein ligase (EC 6.3.1.20). Genes: BTM29_09775 (A0A1P8Q4N4)
  L-lysyl-[lipoyl-carrier protein] + (R)-lipoate + ATP = N(6)-[(R)-lipoyl]-L-lysyl-[lipoyl-carrier protein] + AMP + diphosphate + H(+) [RHEA:49288]
